# Cell wall organisation > pectin > rhamnogalacturonan I > modification and degradation

Organism: Davidia involucrata
Source: MapMan bin assignment (PLAZA 5.0)

Cell wall organisation > pectin > rhamnogalacturonan I > modification and degradation > rhamnogalacturonan-I galactose oxidase (RUBY) (2):
Dinv31818, Dinv39494

Cell wall organisation > pectin > rhamnogalacturonan I > modification and degradation > rhamnogalacturonan-I O-acetyltransferase (TBL) (3):
Dinv32945 Dinv38406 Dinv44491

Cell wall organisation > pectin > rhamnogalacturonan I > modification and degradation > beta-galactosidase (BGAL) (16):
Dinv30383, Dinv37371, Dinv14645, Dinv30373, Dinv31793, Dinv41374, Dinv14101, Dinv41375, Dinv27212, Dinv42030, Dinv40037, Dinv33580, Dinv41944, Dinv32760, Dinv39466, Dinv08819

Cell wall organisation > pectin > rhamnogalacturonan I > modification and degradation > alpha-L-arabinofuranosidase activities (13):
Dinv04566, Dinv04570, Dinv09052, Dinv10083, Dinv15198, Dinv15199, Dinv15803, Dinv19317, Dinv19321, Dinv31044, Dinv31056, Dinv36979, Dinv44753

Cell wall organisation > pectin > rhamnogalacturonan I > modification and degradation > glycosyltransferase (MUCI70) (3):
Dinv07563 Dinv20172 Dinv40565

Identifier: 21.3.2.2
Parent bin: Cell wall organisation > pectin > rhamnogalacturonan I
Child terms with annotated genes: Cell wall organisation > pectin > rhamnogalacturonan I > modification and degradation > rhamnogalacturonan-I galactose oxidase (RUBY) (2); Cell wall organisation > pectin > rhamnogalacturonan I > modification and degradation > rhamnogalacturonan-I O-acetyltransferase (TBL) (3); Cell wall organisation > pectin > rhamnogalacturonan I > modification and degradation > beta-galactosidase (BGAL) (16); Cell wall organisation > pectin > rhamnogalacturonan I > modification and degradation > alpha-L-arabinofuranosidase activities (13); Cell wall organisation > pectin > rhamnogalacturonan I > modification and degradation > glycosyltransferase (MUCI70) (3)
